Organism: Gongylonema pulchrum. Proteins placed by automatic annotation (unreviewed entries).

Other members. Genes: GPUH_LOCUS346 (A0A183CV55), GPUH_LOCUS9666 (A0A183DLR9), GPUH_LOCUS14528 (A0A183E0N7), GPUH_LOCUS26135 (A0A183EYU5), GPUH_LOCUS3482 (A0A3P6Q697), GPUH_LOCUS6192 (A0A3P6RDB8)

Pathway: tetrahydrofolate interconversion (one-carbon metabolism) in Gongylonema pulchrum.
